ABC transporters - Olsenella uli
KEGG pathway ols02010
Organism: Olsenella uli (Prokaryotes > Bacteria > Actinomycetota > Olsenella)
Genes are placed on KEGG's reference pathway by orthology. The organism may not use every step.
Class: Environmental Information Processing > Membrane transport

Interactions and regulation (reference wiring, genes placed by orthology):
  Lipopolysaccharide is linked to the complex of Olsu_0995 [wzt] + Olsu_0996 [wzm] (relation type not given).
  Fe3+ is linked to the complex of Olsu_1166 [afuC] + Olsu_1167 [afuB] + Olsu_1168 [afuA] (relation type not given).
  L-Glutamate is linked to the complex of Olsu_1490 [gluA] + Olsu_1491 [gluD] + Olsu_1492 [gluC] + Olsu_1493 [gluB] (relation type not given).
  L-Arginine/L-Lysine/L-Histidine is linked to the complex of Olsu_1346 [artQ] + Olsu_1345 [artR] (relation type not given).
  Maltose/Maltodextrin is linked to Olsu_1482 [msmX] (relation type not given).
  Betaine/Choline/L-Proline is linked to the complex of Olsu_0637 [opuA] + Olsu_0636 [opuC] (relation type not given).
  Galactose oligosaccharide/Cyclomaltodextrin/Maltodextrin is linked to Olsu_1482 [msmX] (relation type not given).
  L-Lysine is linked to the complex of Olsu_0172 [lysY] + Olsu_0171 [lysX2] + Olsu_0170 [lysX1] (relation type not given).
  L-Valine/L-Leucine/L-Isoleucine is linked to the complex of Olsu_0758 [livF] + Olsu_0757 [livG] + Olsu_0756 [livM] + Olsu_0755 [livH] + Olsu_0754 [livK] (relation type not given).
  Melibiose/Raffinose/Isomaltotriose is linked to Olsu_1482 [msmX] (relation type not given).
  Mannitol/D-Sorbitol is linked to Olsu_1482 [msmX] (relation type not given).
  Sucrose/Maltose/alpha,alpha-Trehalose is linked to Olsu_1482 [msmX] (relation type not given).
  Oligopeptide is linked to Olsu_1266 [oppA] (relation type not given).
  Cellobiose is linked to Olsu_1482 [msmX] (relation type not given).
  alpha-1,5-L-Arabinobiose/alpha-1,5-L-Arabinotriose/alpha-1,5-L-Arabinotetraose is linked to Olsu_1482 [msmX] (relation type not given).
  Chitobiose is linked to Olsu_1482 [msmX] (relation type not given).
  Manganese is linked to the complex of Olsu_0242 [mntA] + Olsu_0241 [mntB] + Olsu_0243 [mntC] (relation type not given).
  D-Glucose/D-Mannose is linked to Olsu_1482 [msmX] (relation type not given).
  Adenosine/Inosine/Uridine is linked to the complex of Olsu_0191 [bmpA]/Olsu_1254 [bmpA] + Olsu_1251 [nupC]/Olsu_0194 [nupC] + Olsu_1253 [nupA]/Olsu_0192 [nupA] + Olsu_0193 [nupB]/Olsu_1252 [nupB] (relation type not given).
  Zinc cation is linked to the complex of Olsu_0288 [znuC] + Olsu_0289 [znuB] + Olsu_0287 [znuA] (relation type not given).
  AI-2/D-Ribose/D-Xylose is linked to Olsu_1551 [rbsB] (relation type not given).
  Biotin is linked to Olsu_1511 [ecfT] group (Olsu_1511 [ecfT], Olsu_0224 [ecfT], Olsu_0259 [ecfT], Olsu_1558 [ecfT], Olsu_0219 [ecfT], Olsu_1578 [ecfT], Olsu_0481 [ecfT], Olsu_1477 [ecfT]) (relation type not given).

Genes:
  Olsu_1168: extracellular solute-binding protein family 1 [K02012]
  Olsu_1167: binding-protein-dependent transport systems inner membrane component [K02011]
  Olsu_1166: ABC transporter related protein [K02010; EC 7.2.2.7]
  Olsu_0636: Substrate-binding region of ABC-type glycine betaine transport system [K05845, K05846]
  Olsu_0637: ABC transporter related protein [K05847; EC 7.6.2.9]
  Olsu_1482: carbohydrate ABC transporter ATP-binding protein, CUT1 family [K10112; EC 7.5.2.-]
  Olsu_0191: nucleoside-binding protein [K07335]
  Olsu_1254: nucleoside-binding protein [K07335]
  Olsu_0193: nucleoside ABC transporter membrane protein [K23535]
  Olsu_1252: nucleoside ABC transporter membrane protein [K23535]
  Olsu_1251: nucleoside ABC transporter membrane protein [K23536]
  Olsu_0194: nucleoside ABC transporter membrane protein [K23536]
  Olsu_1253: nucleoside ABC transporter ATP-binding protein [K23537]
  Olsu_0192: nucleoside ABC transporter ATP-binding protein [K23537]
  Olsu_1551: hypothetical protein [K10439]
  Olsu_1493: amino acid ABC transporter substrate-binding protein, PAAT family [K10005]
  Olsu_1492: amino acid ABC transporter membrane protein 1, PAAT family [K10006]
  Olsu_1491: amino acid ABC transporter membrane protein 2, PAAT family [K10007]
  Olsu_1490: amino acid ABC transporter ATP-binding protein, PAAT family [K10008; EC 7.4.2.1]
  Olsu_1346: polar amino acid ABC transporter, inner membrane subunit [K17077, K23059]
  Olsu_1345: amino acid ABC transporter ATP-binding protein, PAAT family [K23060; EC 7.4.2.1]
  Olsu_0170: amino acid ABC transporter substrate-binding protein, PAAT family [K17073]
  Olsu_0171: polar amino acid ABC transporter, inner membrane subunit [K17074]
  Olsu_0172: amino acid ABC transporter ATP-binding protein, PAAT family [K17076]
  Olsu_0754: amino acid/amide ABC transporter substrate-binding protein, HAAT family [K01999]
  Olsu_0755: amino acid/amide ABC transporter membrane protein 1, HAAT family [K01997]
  Olsu_0756: amino acid/amide ABC transporter membrane protein 2, HAAT family [K01998]
  Olsu_0757: amino acid/amide ABC transporter ATP-binding protein 1, HAAT family [K01995]
  Olsu_0758: amino acid/amide ABC transporter ATP-binding protein 2, HAAT family [K01996]
  Olsu_1266: extracellular solute-binding protein family 5 [K15580]
  Olsu_0243: periplasmic solute binding protein [K11601]
  Olsu_0241: ABC-3 protein [K11602]
  Olsu_0242: ABC transporter related protein [K11603; EC 7.2.2.5]
  Olsu_0287: periplasmic solute binding protein [K09815]
  Olsu_0289: ABC-3 protein [K09816]
  Olsu_0288: ABC transporter related protein [K09817; EC 7.2.2.20]
  Olsu_1511: cobalt transport protein [K16785]
  Olsu_0224: cobalt transport protein [K16785]
  Olsu_0259: cobalt transport protein [K16785]
  Olsu_1558: cobalt transport protein [K16785]
  Olsu_0219: cobalt transport protein [K16785]
  Olsu_1578: cobalt transport protein [K16785]
  Olsu_0481: cobalt transport protein [K16785]
  Olsu_1477: conserved hypothetical protein [K16785]
  Olsu_0996: ABC-2 type transporter [K09690]
  Olsu_0995: ABC transporter related protein [K09691; EC 7.5.2.14]
  Olsu_0634: conserved hypothetical protein [K20460]
  Olsu_0633: conserved hypothetical protein [K20461]
  Olsu_0635: ABC transporter related protein [K20459]
  Olsu_0150: cell division protein FtsX [K09811]
  Olsu_0149: cell division ATP-binding protein FtsE [K09812]
  Olsu_0119: hypothetical protein [K16919]
  Olsu_0118: ABC transporter related protein [K16921]
  Olsu_0221: ABC transporter related protein [K14698; EC 7.-.-.-]
  Olsu_0627: ABC transporter related protein [K14698; EC 7.-.-.-]
  Olsu_0886: ABC transporter related protein [K14698; EC 7.-.-.-]
  Olsu_1479: ABC transporter related protein [K14698; EC 7.-.-.-]
  Olsu_1513: ABC transporter related protein [K14698; EC 7.-.-.-]
  Olsu_1660: ABC transporter related protein [K14698; EC 7.-.-.-]
  Olsu_0222: ABC transporter related protein [K14699; EC 7.-.-.-]
  Olsu_0628: ABC transporter related protein [K14699; EC 7.-.-.-]
  Olsu_0887: ABC transporter related protein [K14699; EC 7.-.-.-]
  Olsu_1480: ABC transporter related protein [K14699; EC 7.-.-.-]
  Olsu_1514: ABC transporter related protein [K14699; EC 7.-.-.-]
  Olsu_1661: ABC transporter related protein [K14699; EC 7.-.-.-]
  Olsu_0724: ABC transporter related protein [K18887]
  Olsu_1649: ABC transporter related protein [K18887]
  Olsu_0926: ABC transporter related protein [K18887]
  Olsu_1367: ABC transporter related protein [K18887]
  Olsu_0723: ABC transporter related protein [K18888]
  Olsu_1648: ABC transporter related protein [K18888]
  Olsu_1366: ABC transporter related protein [K18888]
  Olsu_0927: ABC transporter related protein [K18888]
